Organism: Saccharum spontaneum
Source: MapMan bin assignment (PLAZA 5.0)

Subcluster B (9):
Sspon.03G0009550-1A, Sspon.03G0009550-2C, Sspon.03G0010910-1A, Sspon.03G0010910-2B, Sspon.03G0010910-3C, Sspon.03G0010910-4D, Sspon.05G0027640-1B, Sspon.05G0027640-2C, Sspon.05G0027640-3D

Subcluster D (3):
Sspon.07G0011080-2B, Sspon.07G0011080-1A, Sspon.07G0011080-3C

Subcluster E (7):
Sspon.03G0029720-2C, Sspon.03G0029720-1B, Sspon.03G0029720-1P, Sspon.03G0039980-2D, Sspon.07G0006070-1A, Sspon.03G0029710-2C, Sspon.03G0039980-1C

Subcluster G (6):
Sspon.03G0005870-2C, Sspon.03G0005890-1A, Sspon.03G0005890-2B, Sspon.07G0004450-2D, Sspon.03G0005870-1A, Sspon.07G0004450-1A

Subcluster H/CPL1-2 (8):
Sspon.04G0024250-1P, Sspon.04G0024250-2P, Sspon.03G0029360-1B, Sspon.04G0024250-1B, Sspon.04G0024250-2C, Sspon.04G0024250-1T, Sspon.03G0029360-2D, Sspon.04G0024250-3D

Subcluster H/CPL3-4 (10):
Sspon.04G0001580-2D, Sspon.07G0024140-2D, Sspon.08G0004870-4D, Sspon.04G0001580-1A, Sspon.08G0004870-2B, Sspon.08G0004870-1A, Sspon.06G0014600-1A, Sspon.08G0004870-3C, Sspon.06G0014600-2C, Sspon.07G0024140-1B

Subcluster I (9):
Sspon.02G0039680-2C, Sspon.01G0028510-2B, Sspon.02G0025800-1A, Sspon.02G0052620-1C, Sspon.02G0039680-1B, Sspon.01G0028510-1A, Sspon.01G0028510-1P, Sspon.02G0025790-1A, Sspon.02G0025770-3C

Subcluster J (4):
Sspon.03G0029040-1P, Sspon.03G0029040-1B, Sspon.03G0029040-3D, Sspon.03G0029040-2C

MapMan bin: Protein modification > phosphorylation > protein aspartate phosphatase superfamily > FCP phosphatase families
Identifier: 18.4.26.1
Parent bin: Protein modification > phosphorylation > protein aspartate phosphatase superfamily
Child terms with annotated genes: Protein modification > phosphorylation > protein aspartate phosphatase superfamily > FCP phosphatase families > subcluster B phosphatase (9); Protein modification > phosphorylation > protein aspartate phosphatase superfamily > FCP phosphatase families > subcluster D phosphatase (3); Protein modification > phosphorylation > protein aspartate phosphatase superfamily > FCP phosphatase families > subcluster E phosphatase (7); Protein modification > phosphorylation > protein aspartate phosphatase superfamily > FCP phosphatase families > subcluster G phosphatase (6); Protein modification > phosphorylation > protein aspartate phosphatase superfamily > FCP phosphatase families > subcluster H/CPL1-2 phosphatase (8); Protein modification > phosphorylation > protein aspartate phosphatase superfamily > FCP phosphatase families > subcluster H/CPL3-4 phosphatase (10); Protein modification > phosphorylation > protein aspartate phosphatase superfamily > FCP phosphatase families > subcluster I phosphatase (9); Protein modification > phosphorylation > protein aspartate phosphatase superfamily > FCP phosphatase families > subcluster J phosphatase (4)
